A KEGG organism pathway
Organism: Andreesenella formicacetica (Prokaryotes > Bacteria > Clostridia > Andreesenella)
Projected from a reference pathway through KEGG orthologs, so not all of it need apply to this organism.

## Reactions
* 1-Hydroxymethylnaphthalene => 1-Naphthaldehyde. 1-Hydroxymethylnaphthalene + NAD+ <=> 1-Naphthaldehyde + NADH + H+ (R06917, EC 1.1.1.1). Catalysed by S-(hydroxymethyl)glutathione dehydrogenase / alcohol dehydrogenase: BJL90_19825; alcohol dehydrogenase: BJL90_04190, BJL90_19870.
* (2-Naphthyl)methanol => 2-Naphthaldehyde. (2-Naphthyl)methanol + NAD+ <=> 2-Naphthaldehyde + NADH + H+ (R06927, EC 1.1.1.1). Catalysed by S-(hydroxymethyl)glutathione dehydrogenase / alcohol dehydrogenase: BJL90_19825; alcohol dehydrogenase: BJL90_04190, BJL90_19870.

Name of this pathway: Naphthalene degradation - Andreesenella formicacetica
KEGG pathway cfm00626
Class: Metabolism > Xenobiotics biodegradation and metabolism
